2-deoxy-D-ribose 1-phosphate degradation in Chitinophaga tropicalis

Class: Carbohydrate degradation. Proteins placed by automatic annotation (unreviewed entries).

Sub-pathway: D-glyceraldehyde 3-phosphate and acetaldehyde from 2-deoxy-alpha-D-ribose 1-phosphate
Step 2 of 2: deoxyribose-phosphate aldolase (EC 4.1.2.4). Genes: deoC (GO493_15770, A0A7K1U5U1)
  2-deoxy-D-ribose 5-phosphate = D-glyceraldehyde 3-phosphate + acetaldehyde [RHEA:12821]
